7-cyano-7-deazaguanine biosynthesis in Noviherbaspirillum galbum

Class: Purine metabolism. Proteins placed by automatic annotation (unreviewed entries).

Member: 6-carboxytetrahydropterin synthase (EC 4.1.2.50). Genes: queD (G3574_01500, A0A6B3SMX9)
  7,8-dihydroneopterin 3'-triphosphate + H2O = 6-carboxy-5,6,7,8-tetrahydropterin + triphosphate + acetaldehyde + 2 H(+) [RHEA:27966]
Member: 7-carboxy-7-deazaguanine synthase (EC 4.3.99.3). Genes: queE (G3574_01505, A0A6B3SGL2)
  6-carboxy-5,6,7,8-tetrahydropterin + H(+) = 7-carboxy-7-carbaguanine + NH4(+) [RHEA:27974]
Member: 7-cyano-7-deazaguanine synthase (EC 6.3.4.20). Genes: queC (G3574_24690, A0A6B3SUD6)
  7-carboxy-7-carbaguanine + NH4(+) + 2 ATP = 7-cyano-7-carbaguanine + 2 AMP + 2 diphosphate + 2 H(+) [RHEA:27982]
